Pathway: Carbapenem biosynthesis - Bifidobacterium choerinum
KEGG pathway bcho00332
Organism: Bifidobacterium choerinum (Prokaryotes > Bacteria > Actinomycetota > Bifidobacterium)
The steps and any description are KEGG's general ones. This genome's genes are matched to them by orthology.
Class: Metabolism > Biosynthesis of other secondary metabolites

Carbapenems are broad-spectrum beta-lactam antibiotics, which are often considered as the antibiotics of last resort. A naturally occurring carbapenem, thienamycin, was first discovered in Streptomyces cattleya. This diagram shows how a simple carbapenem, carbapenem-3-carboxylate, is synthesized from malonyl-CoA and pyrroline-5-carboxylate. For structurally complex carbapenems, such as thienamycin, olivanic acid, epi-thienamycin and carbapenems of the OA-6129 group, uncertainty remains about the mechanism and timing for the inversion of the C-5 carbapenam bridgehead, the desaturation of the C-2/C-3 bond and the attachment of the C-2 and C-6 side chains.

Reactions:
L-Glutamate => L-Glutamyl 5-phosphate. ATP + L-Glutamate <=> ADP + L-Glutamyl 5-phosphate (R00239, EC 2.7.2.11). Catalysed by glutamate 5-kinase: BcFMB_03895.
L-Glutamyl 5-phosphate => L-Glutamate 5-semialdehyde. L-Glutamate 5-semialdehyde + Orthophosphate + NADP+ <=> L-Glutamyl 5-phosphate + NADPH + H+ (R03313, EC 1.2.1.41). Catalysed by glutamate-5-semialdehyde dehydrogenase: BcFMB_06065.
